371142.5 (emmamglass/ProbioticsAndWomensHealth): Amino sugar and nucleotide sugar metabolism
Organism: Sphingobacterium daejeonense
19 reactions and 36 genes.
The model file names no subsystems; reactions are grouped by the subsystem or pathway that their identifiers have in BiGG, VMH, KEGG or MetaCyc, so a group may be only a fragment of its pathway.
Identifiers like pgs:CPT03_16785 are KEGG genes, often of other species, which seem to stand in for this genome's matching genes.

1. CTP:pseudaminate cytidylyltransferase (rxn16684_c), EC 2.7.7.81
   CTP + 5,7-Bis(acetylamino)-3,5,7,9-tetradeoxy-L-glycero-alpha-L-manno-2-nonulopyranosonic acid -> CMP-5,7-diacetamido-3,5,7,9-tetradeoxy-L-glycero-alpha-L-manno-non-2-ulopyranosonate + PPi + H+  (cytosol)
   Genes: pgs:CPT03_16785

2. UDP-N-acetyl-D-glucosamine 2-epimerase (rxn00297_c), EC 5.1.3.14
   UDP-N-acetylglucosamine <-> UDP-N-acetyl-D-mannosamine  (cytosol)
   Genes: gka:GK3126 or chry:CEY12_09775

3. UDP-N-acetyl-D-mannosamine:NAD+ 1-oxidoreductase (rxn02377_c), EC 1.1.1.-, 1.1.1.336
   H2O + 2 NAD + UDP-N-acetyl-D-mannosamine <-> UDP-N-acetyl-D-mannosaminouronate + 2 NADH + 3 H+  (cytosol)
   Genes: csha:EG350_11630

4. UDP-N-acetylmuramate:NADP+ oxidoreductase (rxn02285_c), EC 1.1.1.158, 1.3.1.98
   UDP-MurNAc + NADP <-> UDP-N-acetylglucosamine enolpyruvate + NADPH + H+  (cytosol)
   Genes: smiz:4412673_03027

5. UDP-N-acetylmuramate:NADP+ oxidoreductase (rxn02284_c), EC 1.1.1.158, 1.3.1.98
   UDP-MurNAc + NAD <-> NADH + H+ + UDP-N-acetylglucosamine enolpyruvate  (cytosol)
   Genes: smiz:4412673_03027

6. chitobiose N-acetylglucosaminohydrolase (rxn15005_c), EC 3.2.1.52
   Chitobiose + H2O <-> 2 N-Acetyl-beta-D-glucosamine  (cytosol)
   Genes: pth:PTH_2281 or ecog:FIV45_17100 or abra:BN85314460 or scn:Solca_4364 or rmr:Rmar_0925 or fsn:GS03_01016 or gdj:Gdia_1396 or sdj:NCTC13534_05019 or sdj:NCTC13534_00337 or smiz:4412673_03419 or psei:GCE65_03260 or fbe:FF125_09250

7. N-acetyl-D-glucosamine 2-epimerase (rxn15161_c), EC 5.1.3.8
   N-Acetyl-beta-D-glucosamine <-> N-Acetyl-D-mannosamine  (cytosol)
   Genes: smiz:4412673_03725

8. N-Acetylneuraminate pyruvate-lyase (N-acetyl-D-mannosamine-forming) (rxn15267_c), EC 4.1.3.3
   5-acetamido-3,5-dideoxy-D-glycero-beta-D-galacto-non-2-ulopyranosonate <-> N-Acetyl-D-mannosamine + Pyruvate  (cytosol)
   Genes: pgs:CPT03_13140 or sdj:NCTC13534_05184

9. phosphoenolpyruvate:N-acetyl-D-mannosamine C-(1-carboxyvinyl)transferase (phosphate-hydrolysing, 2-carboxy-2-oxoethyl-forming) (rxn15255_c), EC 2.5.1.56
   H2O + Phosphoenolpyruvate + N-Acetyl-D-mannosamine -> Phosphate + 5-acetamido-3,5-dideoxy-D-glycero-beta-D-galacto-non-2-ulopyranosonate  (cytosol)
   Genes: srq:SR187_6425

10. Atp:D-Glucosamine 6-Phosphotransferase (rxn31936_c), EC 2.7.1.1, 2.7.1.8
   GLUM + ATP <-> ADP + H+ + D-Glucosamine phosphate  (cytosol)
   Genes: smiz:4412673_03056 or spsc:E2P86_06860 or smiz:4412673_03048

11. N-Acetyl-D-glucosamine-6-phosphate amidohydrolase (rxn01484_c), EC 3.5.1.25
   N-Acetyl-D-glucosamine 6-phosphate + H2O <-> Acetate + D-Glucosamine phosphate  (cytosol)
   Genes: smiz:4412673_00375

12. Glucosamine-Phosphate N-Acetyltransferase (rxn33205_c), EC 2.3.1.4
   Acetyl-CoA + D-Glucosamine phosphate -> CoA + H+ + N-Acetyl-D-glucosamine 6-phosphate  (cytosol)
   Genes: nir:NSED_02720 or ndv:NDEV_0533

13. N-Acetylmuramate 6-Phosphate Hydro-Lyase (N-Acetyl-D-Glucosamine 6-Phosphate Forming) (rxn15745_c), EC 4.2.1.126
   2-acetamido-3-O-[(1R)-1-carboxylatoethyl]-2-deoxy-6-O-phosphonato-beta-D-glucopyranose + H2O <-> D-Lactate + N-Acetyl-D-glucosamine 6-phosphate  (cytosol)
   Genes: sdj:NCTC13534_00367

14. D-Glucosamine-6-Phosphate Aminohydrolase (Ketol Isomerizing) (rxn15061_c), EC 3.5.99.6
   H2O + D-Glucosamine phosphate <-> NH3 + 6-O-phosphonato-beta-D-fructofuranose  (cytosol)
   Genes: sdj:NCTC13534_00119

15. Udp-N-Acetylglucosamine Hydro-Lyase (Inverting; Udp-2-Acetamido-2,6-Dideoxy-Beta-L-Arabino-Hexos-4-Ulose-Forming) (rxn16543_c), EC 4.2.1.115
   UDP-N-acetylglucosamine -> UDP-2-acetamido-2,6-dideoxy-beta-L-arabino-4-hexulose + H2O  (cytosol)
   Genes: hmu:Hmuk_1471 or halp:DOS48_05285 or gah:GAH_01467

16. Phosphoenolpyruvate:Udp-N-Acetyl-D-Glucosamine 1-Carboxyvinyl-Transferase (rxn00461_c), EC 2.5.1.7
   UDP-N-acetylglucosamine + Phosphoenolpyruvate -> UDP-N-acetylglucosamine enolpyruvate + Phosphate  (cytosol)
   Genes: nsn:EXE58_17550 or sdj:NCTC13534_04253

17. rxn04703 (rxn04703_c), EC 1.1.1.-
   H2O + 2 NAD + UDP-N-acetyl-D-galactosamine <-> UDP-N-acetyl-D-galactosaminuronic acid + 2 NADH + 3 H+  (cytosol)
   Genes: sdj:NCTC13534_05291

18. Udp-4-Deoxy-4-Formamido-L-Arabinose:Undecaprenyl-Phosphate 4-Deoxy-4-Formamido-L-Arabinosyltransferase (rxn07476_c), EC 2.4.2.-, 2.7.8.30
   UDP-L-Ara4FN + H+ + Undecaprenylphosphate <-> Undecaprenyl phosphate alpha-L-Ara4FN + UDP  (cytosol)
   Genes: dbr:Deba_2097

19. Phosphoenolpyruvate:N-Acetyl-D-Mannosamine-6-Phosphate C-(1-Carboxyvinyl)Transferase (Phosphate-Hydrolysing, 2-Carboxy-2-Oxoethyl-Forming) (rxn03064_c), EC 2.5.1.56, 2.5.1.57
   N-Acetylmannosamine 6-phosphate + H2O + Phosphoenolpyruvate -> N-Acetylneuraminate 9-phosphate + Phosphate  (cytosol)
   Genes: srq:SR187_6425

Genes: pgs:CPT03_16785, gka:GK3126, chry:CEY12_09775, smiz:4412673_03027, pth:PTH_2281, ecog:FIV45_17100, abra:BN85314460, scn:Solca_4364, rmr:Rmar_0925, fsn:GS03_01016, gdj:Gdia_1396, sdj:NCTC13534_05019, sdj:NCTC13534_00337, smiz:4412673_03419, psei:GCE65_03260, fbe:FF125_09250, csha:EG350_11630, smiz:4412673_00375, smiz:4412673_03056, spsc:E2P86_06860, smiz:4412673_03048, hmu:Hmuk_1471, halp:DOS48_05285, gah:GAH_01467, pgs:CPT03_13140, sdj:NCTC13534_05184, nir:NSED_02720, ndv:NDEV_0533, nsn:EXE58_17550, sdj:NCTC13534_04253, sdj:NCTC13534_05291, sdj:NCTC13534_00367, dbr:Deba_2097, srq:SR187_6425, smiz:4412673_03725, sdj:NCTC13534_00119